Pathway: Porphyrin metabolism - Marivirga arenosa
KEGG pathway marp00860
Organism: Marivirga arenosa (Prokaryotes > Bacteria > Bacteroidota > Marivirga)
Genes are placed on KEGG's reference pathway by orthology. The organism may not use every step.
Only part of this genome's gene assignments is listed here.
Class: Metabolism > Metabolism of cofactors and vitamins

[Heme biosynthesis, plants and bacteria, glutamate => heme (module M00121, complete in this genome)]
1. L-Glutamate => L-Glutamyl-tRNA(Glu). tRNA(Glu) + L-Glutamate + ATP <=> L-Glutamyl-tRNA(Glu) + Diphosphate + AMP (R05578, EC 6.1.1.17). Catalysed by glutamyl-tRNA synthetase: gltX (QYS47_28545).
2. L-Glutamyl-tRNA(Glu) => (S)-4-Amino-5-oxopentanoate. L-Glutamyl-tRNA(Glu) + NADPH + H+ <=> (S)-4-Amino-5-oxopentanoate + tRNA(Glu) + NADP+ (R04109, EC 1.2.1.70). Catalysed by glutamyl-tRNA reductase: hemA (QYS47_16695).
3. (S)-4-Amino-5-oxopentanoate => 5-Aminolevulinate. 5-Aminolevulinate <=> (S)-4-Amino-5-oxopentanoate (R02272, EC 5.4.3.8). Catalysed by glutamate-1-semialdehyde 2,1-aminomutase: hemL (QYS47_06380).
4. 5-Aminolevulinate => Porphobilinogen. 2 5-Aminolevulinate <=> Porphobilinogen + 2 H2O (R00036, EC 4.2.1.24). Catalysed by porphobilinogen synthase: hemB (QYS47_17625).
5. Porphobilinogen => Hydroxymethylbilane. 4 Porphobilinogen + H2O <=> Hydroxymethylbilane + 4 Ammonia (R00084, EC 2.5.1.61). Catalysed by hydroxymethylbilane synthase: hemC (QYS47_15030).
6. Hydroxymethylbilane => Uroporphyrinogen III. Reaction R03165.
7. Uroporphyrinogen III => Coproporphyrinogen III. Uroporphyrinogen III <=> Coproporphyrinogen III + 4 CO2 (R03197, EC 4.1.1.37). Catalysed by uroporphyrinogen decarboxylase: hemE (QYS47_10260).
8. Coproporphyrinogen III => Protoporphyrinogen IX. Coproporphyrinogen III + Oxygen <=> Protoporphyrinogen IX + 2 CO2 + 2 H2O (R03220, EC 1.3.3.3). Catalysed by coproporphyrinogen III oxidase: hemF (QYS47_19070). Alternatively: Coproporphyrinogen III + 2 S-Adenosyl-L-methionine <=> Protoporphyrinogen IX + 2 CO2 + 2 L-Methionine + 2 5'-Deoxyadenosine (R06895, EC 1.3.98.3). Catalysed by oxygen-independent coproporphyrinogen III oxidase: hemN (QYS47_08285).
9. Protoporphyrinogen IX => Protoporphyrin. Reaction R03222 or R09489 or R12605.
10. Protoporphyrin => Heme. Protoporphyrin + Fe2+ <=> Heme + 2 H+ (R00310, EC 4.98.1.1). Catalysed by protoporphyrin/coproporphyrin ferrochelatase: hemH (QYS47_10715).

[Further reactions]
- Coproporphyrin III => Fe-coproporphyrin III. Fe-coproporphyrin III + 2 H+ <=> Coproporphyrin III + Fe2+ (R11329, EC 4.99.1.9). Catalysed by protoporphyrin/coproporphyrin ferrochelatase: hemH.
- Uroporphyrinogen I => Coproporphyrinogen I. Uroporphyrinogen I <=> Coproporphyrinogen I + 4 CO2 (R04972, EC 4.1.1.37). Catalysed by uroporphyrinogen decarboxylase: hemE.
- Heme => Heme O. Heme + H2O + trans,trans-Farnesyl diphosphate <=> Heme O + Diphosphate (R07411, EC 2.5.1.141). Catalysed by heme o synthase: cyoE (QYS47_30415).

[Modules complete in this genome]
- Heme biosynthesis, plants and bacteria, glutamate => heme (M00121)
